MapMan bin: External stimuli response > salinity > SOS (Salt Overly Sensitive) signalling pathway > regulatory factor (SOS5)
Species: Zoysia japonica ssp. nagirizaki
Database: MapMan bin assignment (PLAZA 5.0)
Identifier: 26.6.1.4
Parent bin: External stimuli response > salinity > SOS (Salt Overly Sensitive) signalling pathway

Genes assigned to this bin (3):
- Zjn_sc00009.1.g07080.1.am.mk
- Zjn_sc00025.1.g04210.1.sm.mk
- Zjn_sc00040.1.g04870.1.am.mk
